UMP biosynthesis via de novo pathway in Ornithinimicrobium avium

Class: Pyrimidine metabolism. Proteins placed by automatic annotation (unreviewed entries).

Sub-pathway: (S)-dihydroorotate from bicarbonate
Step 1 of 3: carbamoyl-phosphate synthase (glutamine-hydrolyzing) (EC 6.3.5.5); glutaminase (EC 3.5.1.2). Genes: carA (DV701_01975, A0A345NJ78)
  hydrogencarbonate + L-glutamine + 2 ATP + H2O = carbamoyl phosphate + L-glutamate + 2 ADP + phosphate + 2 H(+) [RHEA:18633]
  L-glutamine + H2O = L-glutamate + NH4(+) [RHEA:15889]
Step 1 of 3: carbamoyl-phosphate synthase (glutamine-hydrolyzing) (EC 6.3.5.5); carbamoyl-phosphate synthase (ammonia) (EC 6.3.4.16). Genes: carB (DV701_01980, A0A345NJ79)
  hydrogencarbonate + L-glutamine + 2 ATP + H2O = carbamoyl phosphate + L-glutamate + 2 ADP + phosphate + 2 H(+) [RHEA:18633]
  hydrogencarbonate + NH4(+) + 2 ATP = carbamoyl phosphate + 2 ADP + phosphate + 2 H(+) [RHEA:18029]
Step 2 of 3: aspartate carbamoyltransferase (EC 2.1.3.2). Genes: pyrB (DV701_01965, A0A345NJ77)
  carbamoyl phosphate + L-aspartate = N-carbamoyl-L-aspartate + phosphate + H(+) [RHEA:20013]
Step 3 of 3: dihydroorotase (EC 3.5.2.3). Genes: pyrC (DV701_01970, A0A345NS24)
  (S)-dihydroorotate + H2O = N-carbamoyl-L-aspartate + H(+) [RHEA:24296]

Sub-pathway: orotate from (S)-dihydroorotate (quinone route)
Step 1 of 1: dihydroorotate dehydrogenase (quinone) (EC 1.3.5.2). Genes: pyrD (DV701_17760, A0A345NRP9)
  (S)-dihydroorotate + a quinone = orotate + a quinol [RHEA:30187]

Sub-pathway: UMP from orotate
Step 1 of 2: orotate phosphoribosyltransferase (EC 2.4.2.10). Genes: pyrE (DV701_14040, A0A345NPX9)
  orotidine 5'-phosphate + diphosphate = orotate + 5-phospho-alpha-D-ribose 1-diphosphate [RHEA:10380]
Step 2 of 2: orotidine-5'-phosphate decarboxylase (EC 4.1.1.23). Genes: pyrF (DV701_01995, A0A345NS25)
  orotidine 5'-phosphate + H(+) = UMP + CO2 [RHEA:11596]
